One subsystem of AGORA2 Desulfovibrio legallii KHC7, a genome-scale metabolic model of Desulfovibrio legallii KHC7, version 2.01: 3 reactions and 3 genes.

1. AMP,sulfite:(FAD) oxidoreductase, EC 1.8.99.2
   AMP + FAD + 2 H+ + Sulfite ⇌ 5-adenylyl sulfate(2-) + FADH2  (cytosol)
   Genes: BLS55_RS08690 and BLS55_RS08695

2. Sulfite reductase, EC 1.8.99.1
   5 H+ + 3 NADH + Sulfite → 3 H2O + Hydrogen sulfide + 3 NAD+  (cytosol)

3. Thioredoxin reductase (EC 1.8.1.9)
   H+ + NADPH + Oxidized thioredoxin ⇌ NADP+ + Reduced thioredoxin  (cytosol)
   Genes: BLS55_RS11090

Subsystem: Sulfur metabolism